Tyrosine metabolism in Bacteroides finegoldii ERR1022298
Subsystem of AGORA2 Bacteroides finegoldii ERR1022298, a genome-scale metabolic model of Bacteroides finegoldii ERR1022298, version 2.01. It holds 3 reactions and 6 genes.

reaction | equation | compartment | EC | gene rule | PMID
prephenate dehydrogenase | NAD+ + Prephenate -> 3-(4-hydroxyphenyl)pyruvate + CO2 + NADH | cytosol | 1.3.1.12 | ERR1022298.contigs.RAST.CDS.2740 | -
Tyrosine Transaminase | 2-Oxoglutarate + L-tyrosine <-> 3-(4-hydroxyphenyl)pyruvate + L-glutamate | cytosol | 2.6.1.1, 2.6.1.5, 2.6.1.57, 2.6.1.9 | (ERR1022298.contigs.RAST.CDS.1047 or ERR1022298.contigs.RAST.CDS.432 or ERR1022298.contigs.RAST.CDS.660 or ERR1022298.contigs.RAST.CDS.2742) or ERR1022298.contigs.RAST.CDS.2742 or (unknown gene and ERR1022298.contigs.RAST.CDS.3184) | -
PrephenateNADP+ oxidoreductase(decarboxylating) | NADP+ + Prephenate -> 3-(4-hydroxyphenyl)pyruvate + CO2 + NADPH | cytosol | 1.3.1.13 | ERR1022298.contigs.RAST.CDS.2740 | -

Genes: ERR1022298.contigs.RAST.CDS.2740, ERR1022298.contigs.RAST.CDS.1047, ERR1022298.contigs.RAST.CDS.432, ERR1022298.contigs.RAST.CDS.660, ERR1022298.contigs.RAST.CDS.2742, ERR1022298.contigs.RAST.CDS.3184